A KEGG organism pathway
Organism: Agrilus planipennis (emerald ash borer) (Eukaryotes > Animals > Insects > Coleoptera)
Projected from a reference pathway through KEGG orthologs, so not all of it need apply to this organism.

Interactions and regulation (reference wiring, genes placed by orthology):
Key: -> activation, -| inhibition, => induced expression, =| repressed expression, --- binding, -+- dissociation, ..> indirect effect, -/- lost interaction, ... state change.
108739449 [SEC13]/112906668 [SEC31] --- Sec23/Sec24AB/108737239 [SEC24]; Sar1
108736590 [PREB] -> Sar1
108737092 [BCAP31] --- the complex of l(1)G0320 group (l(1)G0320, SsRbeta, Tapdelta, 108736603 [SSR3]) + Sec61alpha/Sec61beta/108736665 [SEC61G]
Gint3 group (Gint3, 108739414 [UBXN1_4], 108739948 [UBXN1_4], 108738313 [NSFL1C]) --- TER94
Npl4 --- TER94; Ufd1-like
PEK -> eIF2alpha (phosphorylation)
eIF2alpha -> crc
wfs1 -| Atf6
108741686 [MAP3K5] -> 108738775 [MAP2K7]
108738775 [MAP2K7] -> bsk

Genes:
Sec61alpha (108733605): protein transport protein Sec61 subunit alpha [K10956]
Sec61beta (108738140): protein transport protein Sec61 subunit beta [K09481]
108736665: protein transport protein Sec61 subunit gamma [K07342]
Trp1 (108736129): translocation protein SEC62 isoform X2 [K12275]
Sec63 (108740592): translocation protein SEC63 homolog [K09540]
108740525: dolichyl-diphosphooligosaccharide--protein glycosyltransferase subunit 1 [K12666]
108744334: dolichyl-diphosphooligosaccharide--protein glycosyltransferase subunit 1-like [K12666]
Dad1 (108734454): dolichyl-diphosphooligosaccharide--protein glycosyltransferase subunit DAD1 [K12668]
Ost48 (108745222): dolichyl-diphosphooligosaccharide--protein glycosyltransferase 48 kDa subunit [K12670]
Stt3B (108735495): dolichyl-diphosphooligosaccharide--protein glycosyltransferase subunit STT3B [K07151; EC 2.4.99.18]
Stt3A (108735784): dolichyl-diphosphooligosaccharide--protein glycosyltransferase subunit STT3A [K07151; EC 2.4.99.18]
Ostgamma (108740208): tumor suppressor candidate 3 [K19478]
108733715: oligosaccharyltransferase complex subunit ostc [K26501]
kud (112906602): transmembrane protein 258 [K26502]
108733382: mannosyl-oligosaccharide glucosidase isoform X1 [K01228; EC 3.2.1.106]
108742269: kinectin isoform X1 [K14000]
108732715: nucleotide exchange factor SIL1-like [K14001]
108739152: hypoxia up-regulated protein 1 [K09486]
Hsc70-3 (108740264): endoplasmic reticulum chaperone BiP [K09490; EC 5.6.1.10]
shv (108732892): dnaJ homolog shv [K09517]
108739169: dnaJ homolog subfamily C member 1 [K09521]
P58IPK (108735973): dnaJ homolog subfamily C member 3 [K09523]
108743941: dnaJ homolog subfamily C member 10-like [K09530; EC 1.8.4.-]
Gp93 (108740356): endoplasmin [K09487]
108736618: neutral alpha-glucosidase AB [K05546; EC 3.2.1.207]
GCS2beta (108738970): glucosidase 2 subunit beta [K08288]
108738454: calnexin [K08054]
108737293: protein disulfide-isomerase A3 [K08056; EC 5.3.4.1]
108741167: calreticulin [K08057]
alpha-Man-Ia (108735153): mannosyl-oligosaccharide 1,2-alpha-mannosidase IA [K01230; EC 3.2.1.113]
alpha-Man-Ib (108740733): endoplasmic reticulum mannosyl-oligosaccharide 1,2-alpha-mannosidase [K23741; EC 3.2.1.209]
112905717: VIP36-like protein [K10082]
108741380: protein ERGIC-53 isoform X1 [K10080]
108736590: prolactin regulatory element-binding protein [K14003]
Sar1 (108734330): GTP-binding protein SAR1b [K07953; EC 3.6.5.-]
108739449: protein SEC13 homolog [K14004]
112906668: protein transport protein Sec31A-like [K14005]
Sec23 (108735444): protein transport protein Sec23A isoform X1 [K14006]
108737239: protein transport protein Sec24C isoform X1 [K14007]
Sec24AB (108738170): protein transport protein Sec24A [K14007]
108741157: UDP-glucose:glycoprotein glucosyltransferase isoform X1 [K11718; EC 2.4.1.-]
Edem1 (108742075): ER degradation-enhancing alpha-mannosidase-like protein 2 isoform X1 [K10085]
Edem2 (108736501): ER degradation-enhancing alpha-mannosidase-like protein 3 isoform X1 [K10086]
112906622: protein disulfide-isomerase-like [K09580; EC 5.3.4.1]
Pdi (108734502): protein disulfide-isomerase [K09580; EC 5.3.4.1]
112903923: protein disulfide-isomerase A6 homolog [K09584; EC 5.3.4.1]
108739291: protein disulfide-isomerase A6 homolog [K09584; EC 5.3.4.1]
prtp (108738975): thioredoxin domain-containing protein 5 homolog [K13984; EC 5.3.4.1]
108738378: endoplasmic reticulum lectin 1 [K14008]
l(1)G0320 (108744719): translocon-associated protein subunit alpha [K13249]
SsRbeta (108739301): translocon-associated protein subunit beta [K13250]
108736603: translocon-associated protein subunit gamma [K13251]
Tapdelta (108740548): translocon-associated protein subunit delta [K04571]
108737092: B-cell receptor-associated protein 31 isoform X1 [K14009]
TRAM (108742333): translocating chain-associated membrane protein 1 isoform X1 [K14010]
108738321: derlin-1-like [K11519]
108738291: derlin-1 [K11519]
112906463: derlin-2-like isoform X1 [K13989]
108742730: derlin-2 isoform X1 [K13989]
108739414: UBX domain-containing protein 4 [K24348]
108739948: UBX domain-containing protein 1 [K24348]
Gint3 (108736191): UBX domain-containing protein 6 isoform X1 [K14011]
108738313: NSFL1 cofactor p47 [K14012]
TER94 (108736423): transitional endoplasmic reticulum ATPase TER94 [K13525]
Npl4 (108735670): nuclear protein localization protein 4 homolog [K14015]
Ufd1-like (108732363): ubiquitin fusion degradation protein 1 homolog [K14016]
108737945: heat shock 70 kDa protein II-like [K03283]
Hsc70-4 (108740263): heat shock 70 kDa protein cognate 4 [K03283]
108741798: major heat shock 70 kDa protein Ba [K03283]
108745114: heat shock protein 70 A1 [K03283]
108735078: major heat shock 70 kDa protein Ba-like [K03283]
Droj2 (108744048): dnaJ homolog subfamily A member 1 [K09502]
108743003: dnaJ homolog subfamily A member 2 [K09503]
108738236: dnaJ protein homolog 1 [K09507]
108742062: dnaJ homolog subfamily B member 14 [K09518]
Csp (108743269): dnaJ homolog subfamily C member 5 isoform X1 [K09525]
108737431: heat shock protein 83 [K04079]
108737432: heat shock protein 83 [K04079]
Hsc70Cb (108744853): heat shock 70 kDa protein 4 isoform X1 [K09485]
108742569: BAG family molecular chaperone regulator 2 isoform X1 [K09556]
108740629: hsp70-binding protein 1 [K09562]
108744578: uncharacterized protein LOC108744578 [K09562]
108736376: alpha-crystallin B chain-like [K09542]
108735585: alpha-crystallin B chain-like [K09542]
108736375: alpha-crystallin B chain [K09542]
108736378: alpha-crystallin B chain-like [K09542]
108736380: protein lethal(2)essential for life-like [K09542]
108736381: alpha-crystallin A chain-like [K09542]
108736382: heat shock protein Hsp-12.2-like isoform X1 [K09542]
l(2)efl (108736276): protein lethal(2)essential for life [K09542]
108740216: alpha-crystallin A chain [K09542]
108732278: protein lethal(2)essential for life-like [K09542]
108734229: protein lethal(2)essential for life-like [K09542]
108734230: protein lethal(2)essential for life-like [K09542]
108734231: protein lethal(2)essential for life-like [K09542]
108734232: protein lethal(2)essential for life-like [K09542]
108735149: ubiquitin thioesterase OTU1 [K13719; EC 3.1.2.-]
Plap (108742250): phospholipase A-2-activating protein [K14018]
Rad23 (108745022): UV excision repair protein RAD23 homolog B [K10839]
108737314: ubiquilin-1 isoform X1 [K04523]
108744553: ubiquilin-2-like [K04523]
108733180: peptide-N(4)-(N-acetyl-beta- glucosaminyl)asparagine amidase [K01456; EC 3.5.1.52]
108744588: ataxin-3 [K11863; EC 3.4.22.-]
Ube4B (108736209): ubiquitin conjugation factor E4 B isoform X1 [K10597; EC 2.3.2.27]
PEK (108742677): eukaryotic translation initiation factor 2-alpha kinase [K08860; EC 2.7.11.1]
eIF2alpha (108742784): eukaryotic translation initiation factor 2 subunit 1 [K03237]
crc (108743374): activating transcription factor of chaperone isoform X1 [K04374]
Atf6 (108741198): cyclic AMP-dependent transcription factor ATF-6 alpha [K09054]
wfs1 (108737648): wolframin [K14020]
S1P (108733662): membrane-bound transcription factor site-1 protease isoform X1 [K08653; EC 3.4.21.112]
S2P (108735686): membrane-bound transcription factor site-2 protease [K07765; EC 3.4.24.85]
Ire1 (108740063): serine/threonine-protein kinase/endoribonuclease IRE1 isoform X1 [K08852; EC 2.7.11.1, 3.1.26.-]
108741686: mitogen-activated protein kinase kinase kinase 15 isoform X1 [K04426; EC 2.7.11.25]
108738775: serine/threonine-protein kinase 4 homolog B [K04431; EC 2.7.12.2]
bsk (108733634): stress-activated protein kinase JNK isoform X1 [K04440; EC 2.7.11.24]
112906521: E3 ubiquitin-protein ligase MARCH6-like [K10661; EC 2.3.2.27]
108736132: E3 ubiquitin-protein ligase MARCH6 [K10661; EC 2.3.2.27]
108734008: ubiquitin-conjugating enzyme E2 J1 [K10578; EC 2.3.2.23]
112903931: ubiquitin-conjugating enzyme E2 J2-like [K04554; EC 2.3.2.23]
108742174: ubiquitin-conjugating enzyme E2 J2 [K04554; EC 2.3.2.23]
108741625: ubiquitin-conjugating enzyme E2 G1-like isoform X1 [K10575; EC 2.3.2.23]
112906201: ubiquitin-conjugating enzyme E2 G1 [K10575; EC 2.3.2.23]
Ubc7 (108741018): ubiquitin-conjugating enzyme E2 G2 [K04555; EC 2.3.2.23]
sip3 (108739001): E3 ubiquitin-protein ligase synoviolin B [K10601; EC 2.3.2.27]
108740347: E3 ubiquitin-protein ligase RNF185 [K10666; EC 2.3.2.27]
108739253: selenoprotein S B [K14025]
Hrd3 (108738974): protein sel-1 homolog 1 isoform X1 [K14026]
108741365: E3 ubiquitin-protein ligase AMFR isoform X1 [K10636; EC 2.3.2.36]
STUB1 (108742487): E3 ubiquitin-protein ligase CHIP [K09561; EC 2.3.2.27]
eff (108733438): ubiquitin-conjugating enzyme E2-17 kDa [K06689; EC 2.3.2.23]
park (108742600): E3 ubiquitin-protein ligase parkin [K04556; EC 2.3.2.31]
Roc1a (108733335): RING-box protein 1A [K03868; EC 2.3.2.32]
108739595: cullin-1 [K03347]
108738467: S-phase kinase-associated protein 1 [K03094]
112905834: F-box only protein 6-like [K10100]
108741007: F-box only protein 6-like [K10100]

This pathway is Protein processing in endoplasmic reticulum - Agrilus planipennis (emerald ash borer).
KEGG pathway apln04141
Class: Genetic Information Processing > Folding, sorting and degradation

The endoplasmic reticulum (ER) is a subcellular organelle where proteins are folded with the help of lumenal chaperones. Newly synthesized peptides enter the ER via the sec61 pore and are glycosylated. Correctly folded proteins are packaged into transport vesicles that shuttle them to the Golgi complex. Misfolded proteins are retained within the ER lumen in complex with molecular chaperones. Proteins that are terminally misfolded bind to BiP and are directed toward degradation through the proteasome in a process called ER-associated degradation (ERAD). Accumulation of misfolded proteins in the ER causes ER stress and activates a signaling pathway called the unfolded protein response (UPR). In certain severe situations, however, the protective mechanisms activated by the UPR are not sufficient to restore normal ER function and cells die by apoptosis.
